Organism: Physcomitrium patens
Source: MapMan bin assignment (PLAZA 5.0)

Genes assigned to this bin (3):
- LOC112279011 (ERBB-3 BINDING PROTEIN 1)
- LOC112285021 (ERBB-3 BINDING PROTEIN 1)
- Pp3c11_15930

MapMan bin: Protein biosynthesis > ribosome biogenesis > large ribosomal subunit (LSU) > LSU processome > pre-60S ribosomal subunit nuclear export > export factor (ARX1)
Identifier: 17.1.2.2.2.2
Parent bin: Protein biosynthesis > ribosome biogenesis > large ribosomal subunit (LSU) > LSU processome > pre-60S ribosomal subunit nuclear export
